Organism: Solibacillus silvestris StLB046, genome GCF_000271325.1 (Bacilli); 2 of 6 orthologous groups of one pathway present.

- PckA, Phosphoenolpyruvate carboxykinase, ATP-dependent (COG1866; EC 4.1.1.49): SSIL_RS06055 (WP_008408153.1, 528 aa)
- SuhB, Archaeal fructose-1,6-bisphosphatase (COG0483; EC 3.1.3.11): SSIL_RS16265 (WP_014824562.1, 264 aa)
Not found in this genome: PpsA (COG0574), PckG (COG1274), Fbp (COG0158), FbpC (COG3855)

Pathway or system: Gluconeogenesis.
